# Biosynthesis of siderophore group nonribosomal peptides - Buttiauxella ferragutiae
KEGG pathway bft01053
Organism: Buttiauxella ferragutiae (Prokaryotes > Bacteria > Enterobacteria > Buttiauxella)
Derived from the reference map by orthology, which does not show that the pathway is active here.
Class: Metabolism > Metabolism of terpenoids and polyketides

## Reactions
* Chorismate <=> Isochorismate (R01717, EC 5.4.4.2). Catalysed by isochorismate synthase: entC (MNO13_18460); menaquinone-specific isochorismate synthase: menF (MNO13_17650).
* Isochorismate => (2S,3S)-2,3-Dihydro-2,3-dihydroxybenzoate. Isochorismate + H2O <=> (2S,3S)-2,3-Dihydro-2,3-dihydroxybenzoate + Pyruvate (R03037, EC 3.3.2.1). Catalysed by bifunctional isochorismate lyase / aryl carrier protein: MNO13_18450.
* (2S,3S)-2,3-Dihydro-2,3-dihydroxybenzoate => 2,3-Dihydroxybenzoate. (2S,3S)-2,3-Dihydro-2,3-dihydroxybenzoate + NAD+ <=> 2,3-Dihydroxybenzoate + NADH + H+ (R01505, EC 1.3.1.28). Catalysed by 2,3-dihydro-2,3-dihydroxybenzoate dehydrogenase: dhbA (MNO13_18445).
* 2,3-Dihydroxybenzoate => Enterochelin. 6 ATP + 3 2,3-Dihydroxybenzoate + 3 L-Serine <=> Enterochelin + 6 AMP + 6 Diphosphate (R07644, EC 6.3.2.14). Catalysed by bifunctional isochorismate lyase / aryl carrier protein: MNO13_18450; enterobactin synthetase component D / holo-[acyl-carrier protein] synthase: entD (MNO13_18520); 2,3-dihydroxybenzoate---[aryl-carrier protein] ligase: MNO13_18455; L-serine---[L-seryl-carrier protein] ligase: MNO13_18500.

## Other genes on the map
* /: holo-[acyl-carrier protein] synthase [EC:6.3.2.14 2.7.8.7]
* entH (MNO13_18440): proofreading thioesterase EntH [K24147]
